One subsystem of Gut microbiome atlas model msp_0662, a genome-scale metabolic model of bacterium OL-1 (metagenomic species pangenome msp_0662): 4 reactions.
The model file names no subsystems; reactions are grouped by the subsystem or pathway that their identifiers have in BiGG, VMH, KEGG or MetaCyc, so a group may be only a fragment of its pathway.

reaction | equation | compartment | EC | gene rule | PMID
3'-Phospho-5'-adenylyl sulfate 3'(2')-phosphohydrolase | H2O + 3-phosphoadenylylsulfate -> Phosphate + H+ + APS | cytosol | 3.1.3.7 | - | -
Sulfite:oxygen oxidoreductase | H2O + O2 + Sulfite -> H2O2 + Sulfate + H+ | cytosol | 1.8.3.1 | - | -
hydrogen-sulfide:NADP+ oxidoreductase | 3 NADPH + 4 H+ + Sulfite -> 3 H2O + 3 NADP + H2S | cytosol | 1.8.1.2, 1.8.2.2 | - | -
L-Homocysteine hydrogen-sulfide-lyase (deaminating) | H2O + Homocysteine -> NH3 + 2-Oxobutyrate + H2S | cytosol | 4.4.1.2 | - | -

Subsystem: Sulfur metabolism